A KEGG organism pathway
Organism: Meleagris gallopavo (turkey) (Eukaryotes > Animals > Birds > Galliformes)
The steps and any description are KEGG's general ones. This genome's genes are matched to them by orthology.

[Genes]
MCM5 (100538715): DNA replication licensing factor MCM5 [K02209; EC 5.6.2.3]
MCM4 (100547780): DNA replication licensing factor MCM4 [K02212; EC 5.6.2.3]
POLA1 (100546845): DNA polymerase alpha catalytic subunit isoform X1 [K02320; EC 2.7.7.7]
POLE (100546821): DNA polymerase epsilon catalytic subunit A [K02324; EC 2.7.7.7]
POLE2 (100539609): DNA polymerase epsilon subunit 2 [K02325; EC 2.7.7.7]
POLE3 (100549999): DNA polymerase epsilon subunit 3 [K02326; EC 2.7.7.7]
POLD2 (100543187): DNA polymerase delta subunit 2 [K02328]
MCM2 (100538952): DNA replication licensing factor MCM2 [K02540; EC 5.6.2.3]
MCM3 (100546593): DNA replication licensing factor MCM3 [K02541; EC 5.6.2.3]
MCM6 (100540853): LOW QUALITY PROTEIN: DNA replication licensing factor MCM6 [K02542; EC 5.6.2.3]
PRIM1 (100544596): DNA primase small subunit [K02684; EC 2.7.7.102]
SSBP1 (100550883): single-stranded DNA-binding protein, mitochondrial [K03111]
RNASEH1 (100547875): ribonuclease H1 [K03469; EC 3.1.26.4]
100551403: DNA polymerase delta subunit 3 [K03504]
POLD3 (104909450): DNA polymerase delta subunit 3 [K03504]
POLE4 (104914653): DNA polymerase epsilon subunit 4 [K03506; EC 2.7.7.7]
FEN1 (100544808): flap endonuclease 1 [K04799; EC 3.1.-.-]
PCNA (100551390): proliferating cell nuclear antigen [K04802]
RPA1 (100538396): replication protein A 70 kDa DNA-binding subunit [K07466]
RPA2 (100542097): replication protein A 32 kDa subunit [K10739]
RPA3 (104915636): replication protein A 14 kDa subunit [K10740]
DNA2 (100541252): DNA replication ATP-dependent helicase/nuclease DNA2 [K10742; EC 5.6.2.3, 3.1.-.-]
RNASEH2B (100542463): ribonuclease H2 subunit B [K10744]
LIG1 (100550112): LOW QUALITY PROTEIN: DNA ligase 1 [K10747; EC 6.5.1.1, 6.5.1.6, 6.5.1.7]
RFC1 (100550696): LOW QUALITY PROTEIN: replication factor C subunit 1 [K10754]
RFC4 (100545948): replication factor C subunit 4 [K10755]
RFC2 (100551330): replication factor C subunit 2 [K10755]
RFC3 (100545359): replication factor C subunit 3 [K10756]
RFC5 (100551274): replication factor C subunit 5 [K10756]

The pathway described above: DNA replication - Meleagris gallopavo (turkey)
KEGG pathway mgp03030
Class: Genetic Information Processing > Replication and repair
